Multi-process regulation > Rop-GTPase regulatory system > RopGEF guanine nucleotide exchange factor activities > exchange factor (PRONE)
Spirodela polyrhiza, MapMan bin assignment (PLAZA 5.0)

Identifier: 27.4.3.1
Parent bin: Multi-process regulation > Rop-GTPase regulatory system > RopGEF guanine nucleotide exchange factor activities

Genes assigned to this bin (5):
Spipo0G0013900, Spipo0G0107400, Spipo1G0073100, Spipo26G0004000, Spipo6G0038100
